Organism: Nocardioides thalensis. Proteins placed by automatic annotation (unreviewed entries).

Sub-pathway: pyridoxine 5'-phosphate from D-erythrose 4-phosphate
Step 3 of 5: phosphoserine transaminase (EC 2.6.1.52). Genes: serC (HNR19_000444, A0A853BYB2)
  O-phospho-L-serine + 2-oxoglutarate = 3-phosphooxypyruvate + L-glutamate [RHEA:14329]
  4-(phosphooxy)-L-threonine + 2-oxoglutarate = (R)-3-hydroxy-2-oxo-4-phosphooxybutanoate + L-glutamate [RHEA:16573]

Pathway: pyridoxine 5'-phosphate biosynthesis (cofactor biosynthesis) in Nocardioides thalensis.
